Protein homeostasis > protein quality control > mitochondrial Hsp70 chaperone system > nucleotide exchange factor (MGE)
Oryza sativa Kitaake, MapMan bin assignment (PLAZA 5.0)

Identifier: 19.1.3.3
Parent bin: Protein homeostasis > protein quality control > mitochondrial Hsp70 chaperone system

Genes assigned to this bin (2):
- OsKitaake08g119900
- OsKitaake09g036000
